# Aminobenzoate degradation - Sulfurimonas lithotrophica
KEGG pathway sulg00627
Organism: Sulfurimonas lithotrophica (Prokaryotes > Bacteria > Campylobacterota > Sulfurimonas)
Derived from the reference map by orthology, which does not show that the pathway is active here.
Class: Metabolism > Xenobiotics biodegradation and metabolism

[Reactions]
- Benzoyl phosphate => Benzoate. Benzoyl phosphate + H2O <=> Benzoate + Orthophosphate (R01421, EC 3.6.1.7). Catalysed by acylphosphatase: FJR48_10035.
- Phenol => 4-Hydroxybenzoate. 4-Hydroxybenzoate <=> Phenol + CO2 (R01238, EC 4.1.1.61). Catalysed by flavin prenyltransferase: FJR48_06130.
- Benzonitrile => Benzoate. Benzonitrile + 2 H2O <=> Benzoate + Ammonia (R05591, EC 3.5.5.1). Catalysed by nitrilase: FJR48_07870.
